EMBL GEMs Acidothermus cellulolyticus 11B 11B ATCC 43068: Aromatic Compound degradation
Organism: Acidothermus cellulolyticus 11B 11B ATCC 43068
10 reactions and 1 gene.
The model file names no subsystems; reactions are grouped by the subsystem or pathway that their identifiers have in BiGG, VMH, KEGG or MetaCyc, so a group may be only a fragment of its pathway.

- ATP + CoA + 4 H+ + Benzoate -> AMP + Diphosphate + Benzoyl-CoA in the cytosol. Benzoate CoA ligase (EC 6.2.1.25), no gene assigned.
- CoA + 4 H+ + O-Succinylbenzoyl-CoA <-> Succinyl-CoA + Benzoyl-CoA in the cytosol. Benzoylsuccinyl-CoA thiolase, no gene assigned.
- 4 H+ + Succinyl-CoA + Benzoate <-> Succinate + Benzoyl-CoA in the cytosol. Succinyl:benzoate CoA transferase, encoded by WP_011719356.1.
- Succinyl-CoA + Benzylsuccinate <-> Succinate + Benzylsuccinyl-CoA in the cytosol. Benzylsuccinate CoA-transferase (EC 2.8.3.15), no gene assigned.
- 4-Hydroxybenzoate + Succinyl-CoA <-> Succinate + 4 hydroxybenoyl CoA in the cytosol. Succinyl:4-hydroxybenzoate CoA transferase, encoded by WP_011719356.1.
- 6 H+ + 4 hydroxybenoyl CoA + Ferredoxin (reduced form 4:2) -> H2O + Benzoyl-CoA + Ferredoxin (oxidized form 4:2) in the cytosol. 4-hydroxybenzoylCoA reducatse, no gene assigned.
- FADH2 + E-Phenylitaconyl-CoA -> FAD + Benzylsuccinyl-CoA in the cytosol. Benzylsuccinyl-CoA dehydrogenase, no gene assigned.
- Fumarate + Toluene <-> Benzylsuccinate in the cytosol. Benzylsuccinate synthase (EC 4.1.99.11), no gene assigned.
- H2O + E-Phenylitaconyl-CoA <-> (Hydroxymethylphenyl)succinyl-CoA in the cytosol. Phenylitaconyl-CoA hydratase (EC 4.2.1.-), no gene assigned.
- NAD+ + (Hydroxymethylphenyl)succinyl-CoA <-> H+ + NADH + O-Succinylbenzoyl-CoA in the cytosol. 2-[hydroxy(phenyl)methyl]-succinyl-CoA dehydrogenase, no gene assigned.